One subsystem of 16bestgem Ectocarpus fasciculatus MALE, a genome-scale metabolic model of Ectocarpus fasciculatus: 3 reactions and 3 genes.

- glutathione + a reduced glutaredoxin + 2 H+ + arsenate → arsenous acid + a [glutaredoxin]-glutathione disulfide + H2O in the cytosol. arsenate reductase (glutaredoxin), encoded by (E_fasciculatus_M_contig57_14974_1) or (E_fasciculatus_M_contig69_16461_1) or (E_fasciculatus_M_contig69_16436_1).
- arsenous acid + 3 glutathione → arsenic triglutathione + 3 H2O in the cytosol. RXN-21019, no gene assigned.
- arsenous acid ⇌ arsenite + H+ in the cytosol. RXN-22315, no gene assigned.

Genes: E_fasciculatus_M_contig57_14974_1, E_fasciculatus_M_contig69_16461_1, E_fasciculatus_M_contig69_16436_1

Subsystem: arsenic detoxification (yeast)